D-Amino acid metabolism - Macrococcus equi
KEGG pathway maeq00470
Organism: Macrococcus equi (Prokaryotes > Bacteria > Bacilli > Macrococcus)
Genes are placed on KEGG's reference pathway by orthology. The organism may not use every step.
Only part of this genome's gene assignments is listed here.
Class: Metabolism > Metabolism of other amino acids

[Reactions]
D-Ornithine <=> 5-Amino-2-oxopentanoic acid. D-Ornithine + 2-Oxo acid <=> 5-Amino-2-oxopentanoic acid + D-Amino acid (R02459, EC 2.6.1.21). Catalysed by D-alanine transaminase: dat (ACMGE4_02480).
D-Arginine <=> 5-Guanidino-2-oxopentanoate. D-Arginine + 2-Oxo acid <=> 5-Guanidino-2-oxopentanoate + D-Amino acid (R02924, EC 2.6.1.21). Catalysed by D-alanine transaminase: dat.
L-Alanine <=> D-Alanine (R00401, EC 5.1.1.1). Catalysed by alanine racemase: alr (ACMGE4_00520).
D-Alanine <=> Pyruvate. D-Alanine + 2-Oxoglutarate <=> Pyruvate + D-Glutamate (R01148, EC 2.6.1.21). Catalysed by D-alanine transaminase: dat.
D-Alanine <=> Pyruvate. D-Amino acid + Pyruvate <=> 2-Oxo acid + D-Alanine (R01344, EC 2.6.1.21). Catalysed by D-alanine transaminase: dat.
D-Alanine => O-D-Alanyl-poly(ribitol phosphate). ATP + D-Alanine + Poly(ribitol phosphate) <=> AMP + Diphosphate + O-D-Alanyl-poly(ribitol phosphate) (R02718, EC 6.1.1.13). Catalysed by D-alanine--poly(phosphoribitol) ligase subunit 1: dltA (ACMGE4_07355); D-alanine--poly(phosphoribitol) ligase subunit 2: dltC (ACMGE4_07345).
D-Glutamine => D-Glutamate. D-Glutamine + H2O <=> D-Glutamate + Ammonia (R01579, EC 3.5.1.2). Catalysed by phosphoribosylformylglycinamidine synthase subunit PurQ / glutaminase: purQ (ACMGE4_06645).
D-Glutamate => UDP-N-acetylmuramoyl-L-alanyl-D-glutamate. ATP + UDP-N-acetylmuramoyl-L-alanine + D-Glutamate <=> ADP + Orthophosphate + UDP-N-acetylmuramoyl-L-alanyl-D-glutamate (R02783, EC 6.3.2.9). Catalysed by UDP-N-acetylmuramoylalanine--D-glutamate ligase: murD (ACMGE4_06265).
L-Glutamate <=> D-Glutamate (R00260, EC 5.1.1.3). Catalysed by glutamate racemase: racE (ACMGE4_03125).
D-Phenylalanine <=> Phenylpyruvate. D-Phenylalanine + 2-Oxoglutarate <=> Phenylpyruvate + D-Glutamate (R01582, EC 2.6.1.21). Catalysed by D-alanine transaminase: dat.
meso-2,6-Diaminoheptanedioate => L-Lysine. meso-2,6-Diaminoheptanedioate <=> L-Lysine + CO2 (R00451, EC 4.1.1.20). Catalysed by diaminopimelate decarboxylase: lysA (ACMGE4_04695).
D-Lysine => 6-Amino-2-oxohexanoate. D-Lysine + 2-Oxo acid <=> 6-Amino-2-oxohexanoate + D-Amino acid (R02851, EC 2.6.1.21). Catalysed by D-alanine transaminase: dat.
